Organism: Humulus lupulus var. lupulus

Inferred computationally, by protein orthology, from the curated rice pathway; names of forms and residue numbers follow that pathway's proteins.

Steps in order:

(1) Galactinol--sucrose galactosyltransferase
galactinol + Suc => myo-inositol + raffinose
Location: cytosol
Catalyst: HUMLU_pri_000182F.g57.t1, galactinol-sucrose galactosyltransferase activity (EC 2.4.1.82)
Where:
  galactinol = alpha-D-galactosyl-(1->3)-1D-myo-inositol
  Suc = sucrose
Next: step 2

(2) stachyose synthase
galactinol + raffinose => myo-inositol + stachyose
Location: cytosol
Catalyst: HUMLU_pri_008639F.g3.t1, hydrolase activity, hydrolyzing O-glycosyl compounds (EC 3.2.1)

Members (2): HUMLU_pri_000182F.g57.t1, HUMLU_pri_008639F.g3.t1

Name of the pathway: Stachyose biosynthesis
Plant Reactome R-HLP-1119417; GO: stachyose biosynthetic process (GO:0033532)

Part of: Carbohydrate metabolism